Xylan degradation in Aspergillus puulaauensis

Class: Glycan degradation. Proteins placed by automatic annotation (unreviewed entries).

Other members. Genes: APUU_20731A (A0A7R7XFC0), APUU_20892A (A0A7R7XFP9), APUU_50232S (A0A7R7XPV3), APUU_61371S (A0A7R7XWT6), APUU_71258S (A0A7R7XZH3), APUU_71239A (A0A7R7XZT9), APUU_81081A (A0A7R7Y1E8), APUU_21279A (A0A7R8AJP9), XYNF1 (APUU_31681S, A0A7R8ALM6)
